Carbon fixation pathways in prokaryotes - Cetobacterium somerae
KEGG pathway csom00720
Organism: Cetobacterium somerae (Prokaryotes > Bacteria > Fusobacteriota > Cetobacterium)
The steps and any description are KEGG's general ones. This genome's genes are matched to them by orthology.
Class: Metabolism > Energy metabolism

Phosphate acetyltransferase-acetate kinase pathway, acetyl-CoA => acetate (module M00579, complete in this genome):
1. Acetyl-CoA <=> Acetyl phosphate. Acetyl-CoA + Orthophosphate <=> CoA + Acetyl phosphate (R00230, EC 2.3.1.8). Catalysed by phosphate acetyltransferase: pta (MKD34_02410).
2. Acetyl phosphate <=> Acetate. ATP + Acetate <=> ADP + Acetyl phosphate (R00315, EC 2.7.2.1). Catalysed by acetate kinase: MKD34_02415.

Further reactions:
* Acetyl-CoA => Malonyl-CoA. ATP + Acetyl-CoA + HCO3- <=> ADP + Orthophosphate + Malonyl-CoA (R00742, EC 6.4.1.2). Catalysed by acetyl-CoA carboxylase, biotin carboxylase subunit: accC (MKD34_07200); acetyl-CoA carboxylase carboxyl transferase subunit alpha: MKD34_02245; acetyl-CoA carboxylase carboxyl transferase subunit beta: accD (MKD34_02240); acetyl-CoA carboxylase biotin carboxyl carrier protein: accB (MKD34_03150), MKD34_07205.
* Fumarate <=> (S)-Malate. (S)-Malate <=> Fumarate + H2O (R01082, EC 4.2.1.2). Catalysed by fumarate hydratase subunit alpha: MKD34_02935; fumarate hydratase subunit beta: MKD34_02930.
* Acetoacetyl-CoA => Acetyl-CoA. 2 Acetyl-CoA <=> CoA + Acetoacetyl-CoA (R00238, EC 2.3.1.9). Catalysed by acetyl-CoA C-acetyltransferase: MKD34_03740.
* Acetyl-CoA => Pyruvate. 2 Reduced ferredoxin + Acetyl-CoA + CO2 + 2 H+ <=> 2 Oxidized ferredoxin + Pyruvate + CoA (R01196, EC 1.2.7.1). Catalysed by pyruvate ferredoxin oxidoreductase alpha subunit: porA (MKD34_00520); pyruvate ferredoxin oxidoreductase beta subunit: MKD34_00525; pyruvate ferredoxin oxidoreductase delta subunit: MKD34_00515; pyruvate ferredoxin oxidoreductase gamma subunit: MKD34_00510; pyruvate-ferredoxin/flavodoxin oxidoreductase: nifJ (MKD34_02420).
* Acetyl-CoA => Pyruvate. Pyruvate + CoA + Oxidized flavodoxin <=> Acetyl-CoA + CO2 + Reduced flavodoxin (R10866, EC 1.2.8.1). Catalysed by pyruvate-ferredoxin/flavodoxin oxidoreductase: nifJ.
* Pyruvate => Phosphoenolpyruvate. ATP + Pyruvate + Orthophosphate <=> AMP + Phosphoenolpyruvate + Diphosphate (R00206, EC 2.7.9.1). Catalysed by pyruvate, orthophosphate dikinase: ppdK (MKD34_02290).
* CO2 => CO. CO + H2O + 2 Oxidized ferredoxin <=> CO2 + 2 Reduced ferredoxin + 2 H+ (R07157, EC 1.2.7.4). Catalysed by anaerobic carbon-monoxide dehydrogenase iron sulfur subunit: MKD34_09265.
* Formate + Tetrahydrofolate => 10-Formyltetrahydrofolate. Tetrahydrofolate + Formate + ATP <=> ADP + Orthophosphate + 10-Formyltetrahydrofolate (R00943, EC 6.3.4.3). Catalysed by formate--tetrahydrofolate ligase: MKD34_06075.
* 10-Formyltetrahydrofolate => 5,10-Methenyltetrahydrofolate. 5,10-Methenyltetrahydrofolate + H2O <=> 10-Formyltetrahydrofolate + H+ (R01655, EC 3.5.4.9). Catalysed by methylenetetrahydrofolate dehydrogenase (NADP+) / methenyltetrahydrofolate cyclohydrolase: folD (MKD34_03140); methenyltetrahydrofolate cyclohydrolase: MKD34_10665.
* 5,10-Methenyltetrahydrofolate => 5,10-Methylenetetrahydrofolate. 5,10-Methylenetetrahydrofolate + NADP+ <=> 5,10-Methenyltetrahydrofolate + NADPH (R01220, EC 1.5.1.5). Catalysed by methylenetetrahydrofolate dehydrogenase (NADP+) / methenyltetrahydrofolate cyclohydrolase: folD.

Modules complete in this genome:
* Phosphate acetyltransferase-acetate kinase pathway, acetyl-CoA => acetate (M00579)
